# Exopolysaccharide biosynthesis - Sphingobacterium sp. DR205
KEGG pathway spdr00543
Organism: Sphingobacterium sp. DR205 (Prokaryotes > Bacteria > Bacteroidota > Sphingobacterium)
The steps and any description are KEGG's general ones. This genome's genes are matched to them by orthology.
Class: Metabolism > Glycan biosynthesis and metabolism

Genes
  G6053_11235: serine acetyltransferase [K00640; EC 2.3.1.30]
  G6053_24455: serine acetyltransferase [K00640; EC 2.3.1.30]
